Organism: Homo sapiens

Predicted complexes listed under this subunit:
1. [this subunit], CEP97 [hu.MAP2]
2. [this subunit], CEP131 [hu.MAP3]
3. [this subunit], PHLDB3 [hu.MAP3]
4. [this subunit], CEP104, CEP97 [hu.MAP2]
5. [this subunit], IQCB1, PHLDB3 [hu.MAP3]
6. [this subunit], IQCB1, KIF24, CEP97 [hu.MAP3]
7. CEP290, [this subunit], CEP104, CEP97 [hu.MAP]
8. CEP290, [this subunit], IQCB1, PHLDB3 [hu.MAP3]
9. CEP290, [this subunit], CEP104, KIF24 [hu.MAP3]
10. CEP290, [this subunit], CEP97, CEP76 [CFinder, Compleat]
11. CEP290, [this subunit], IQCB1, KIF24, PHLDB3, CEP97 [hu.MAP3]
12. CEP290, [this subunit], IQCB1, KIF24, PHLDB3, CEP97, CCDC61 [hu.MAP3]

Subunit: CCP110